Nitrogen metabolism in Aspergillus campestris IBT 28561

Class: Energy metabolism. Proteins placed by automatic annotation (unreviewed entries).

Member: glutamate synthase (NADH) (EC 1.4.1.14). Genes: P168DRAFT_328491 (A0A2I1CXT3)
  2 L-glutamate + NAD(+) = L-glutamine + 2-oxoglutarate + NADH + H(+) [RHEA:13753]
